One subsystem of ecModel (Yeast-Species-GEMs, ec_Lachancea_fermentati_GEM), a genome-scale metabolic model of Lachancea fermentati: 100 reactions and 55 genes.

1. 3-methyl-2-oxobutanoate decarboxylase, EC 4.1.1.-, 4.1.1.1, 4.1.1.43, 4.1.1.74
   3-methyl-2-oxobutanoate + H+ -> CO2 + isobutyraldehyde  (cytoplasm)
   Genes: PDC6 [YGR087C] or PDC1 [YLR044C] or PDC5 [YLR134W]

2. aldehyde dehydrogenase (isobutyl alcohol, NADP), EC 1.1.1.2
   H+ + isobutyraldehyde + NADPH -> isobutanol + NADP(+)  (cytoplasm)
   Genes: ADH7 [A0A1G4MB31_LACFM] or ADH6 [YMR318C]

3. aldehyde dehydrogenase (acetaldehyde, NADP), EC 1.2.1.4
   acetaldehyde + H2O + NADP(+) -> acetate + 2 H+ + NADPH  (cytoplasm)
   Genes: ALD6 [YPL061W]

4. acetyl-CoA synthetase (No1)
   acetate + ATP + CoA + 2.9551e-08 prot_A0A1G4MJU6 -> acetyl-CoA + AMP + diphosphate  (cytoplasm)
   Genes: ACS1 [A0A1G4MJU6_LACFM]

5. aldehyde dehydrogenase (indole-3-acetaldehyde, NADP), EC 1.2.1.4
   H2O + indol-3-ylacetaldehyde + NADP(+) -> 2 H+ + indole-3-acetate + NADPH  (cytoplasm)
   Genes: ALD6 [YPL061W]

6. aldehyde dehydrogenase (isobutyl alcohol, NAD) (No1)
   H+ + isobutyraldehyde + NADH + 8.0515e-06 prot_A0A1G4M7H2 -> isobutanol + NAD  (cytoplasm)
   Genes: SFA1 [A0A1G4M7H2_LACFM]

7. 3-methyl-2-oxopentanoate decarboxylase, EC 4.1.1.-, 4.1.1.1, 4.1.1.43, 4.1.1.74
   (S)-3-methyl-2-oxopentanoate + H+ -> 2-methylbutanal + CO2  (cytoplasm)
   Genes: THI3 [A0A1G4MFR8_LACFM] or PDC6 [YGR087C] or PDC1 [YLR044C] or PDC5 [YLR134W]

8. aldehyde dehydrogenase (2-methylbutanol, NADP), EC 1.1.1.-, 1.1.1.2
   2-methylbutanal + H+ + NADPH -> 2-methylbutanol + NADP(+)  (cytoplasm)
   Genes: ADH7 [A0A1G4MB31_LACFM] or YPR1 [YDR368W] or ADH6 [YMR318C]

9. aldehyde dehydrogenase (2-methylbutanol, NAD) (No1)
   2-methylbutanal + H+ + NADH + 8.0515e-06 prot_A0A1G4M7H2 -> 2-methylbutanol + NAD  (cytoplasm)
   Genes: SFA1 [A0A1G4M7H2_LACFM]

10. 4-methyl-2-oxopentanoate decarboxylase, EC 4.1.1.-
   4-methyl-2-oxopentanoate + H+ -> 3-methylbutanal + CO2  (cytoplasm)
   Genes: THI3 [A0A1G4MFR8_LACFM]

11. aldehyde dehydrogenase (isoamyl alcohol, NADP), EC 1.1.1.2
   3-methylbutanal + H+ + NADPH -> isoamylol + NADP(+)  (cytoplasm)
   Genes: ADH7 [A0A1G4MB31_LACFM] or ADH6 [YMR318C]

12. aldehyde dehydrogenase (isoamyl alcohol, NAD) (No1)
   3-methylbutanal + H+ + NADH + 8.0515e-06 prot_A0A1G4M7H2 -> isoamylol + NAD  (cytoplasm)
   Genes: SFA1 [A0A1G4M7H2_LACFM]

13. acetyl-CoA synthetase nuclear, EC 6.2.1.1
   acetate + ATP + CoA -> acetyl-CoA + AMP + diphosphate  (nucleus)
   Genes: ACS2 [YLR153C]

14. mitochondrial alcohol dehydrogenase, EC 1.1.1.1
   acetaldehyde + H+ + NADH -> ethanol + NAD  (mitochondrion)
   Genes: ADH4 [A0A1G4MI05_LACFM] or ADH3 [A0A1G4MBD6_LACFM]

15. aldehyde dehydrogenase (2-methylbutanol, NAD), EC 1.1.1.1
   2-methylbutanal + H+ + NADH -> 2-methylbutanol + NAD  (mitochondrion)
   Genes: ADH4 [A0A1G4MI05_LACFM] or ADH3 [A0A1G4MBD6_LACFM]

16. aldehyde dehydrogenase (2-phenylethanol, NAD), EC 1.1.1.1
   H+ + NADH + phenylacetaldehyde -> 2-phenylethanol + NAD  (mitochondrion)
   Genes: ADH4 [A0A1G4MI05_LACFM] or ADH3 [A0A1G4MBD6_LACFM]

17. aldehyde dehydrogenase (2-phenylethanol, NADP), EC 1.1.1.2
   H+ + NADPH + phenylacetaldehyde -> 2-phenylethanol + NADP(+)  (cytoplasm)
   Genes: ADH7 [A0A1G4MB31_LACFM] or ADH6 [YMR318C]

18. aldehyde dehydrogenase (3-aminopropanal, NAD), EC 1.2.1.3
   3-aminopropanal + H2O + NAD -> beta-alanine + 2 H+ + NADH  (cytoplasm)
   Genes: HFD1 [A0A1G4M9Y4_LACFM] or ALD3 [YMR169C] or ALD2 [A0A1G4MDK2_LACFM]

19. aldehyde dehydrogenase (acetylaldehyde, NAD), EC 1.2.1.5
   acetaldehyde + H2O + NAD -> acetate + 2 H+ + NADH  (mitochondrion)
   Genes: ALD4 [YOR374W]

20. acetyl-CoA synthetase (No1)
   acetate [mitochondrion] + ATP [mitochondrion] + CoA [mitochondrion] + 2.9551e-08 prot_A0A1G4MJU6 [cytoplasm] -> acetyl-CoA [mitochondrion] + AMP [mitochondrion] + diphosphate [mitochondrion]
   Genes: ACS1 [A0A1G4MJU6_LACFM]

21. aldehyde dehydrogenase (acetylaldehyde, NADP), EC 1.2.1.5
   acetaldehyde + H2O + NADP(+) -> acetate + 2 H+ + NADPH  (mitochondrion)
   Genes: ALD5 [A0A1G4MC91_LACFM] or ALD4 [YOR374W]

22. aldehyde dehydrogenase (indole-3-acetaldehyde, NAD), EC 1.2.1.5
   H2O + indol-3-ylacetaldehyde + NAD -> 2 H+ + indole-3-acetate + NADH  (mitochondrion)
   Genes: ALD4 [YOR374W]

23. aldehyde dehydrogenase (indole-3-acetaldehyde, NADP), EC 1.2.1.5
   H2O + indol-3-ylacetaldehyde + NADP(+) -> 2 H+ + indole-3-acetate + NADPH  (mitochondrion)
   Genes: ALD5 [A0A1G4MC91_LACFM] or ALD4 [YOR374W]

24. aldehyde dehydrogenase (isoamyl alcohol, NAD), EC 1.1.1.1
   3-methylbutanal + H+ + NADH -> isoamylol + NAD  (mitochondrion)
   Genes: ADH4 [A0A1G4MI05_LACFM] or ADH3 [A0A1G4MBD6_LACFM]

25. aldehyde dehydrogenase (isobutyl alcohol, NAD), EC 1.1.1.1
   H+ + isobutyraldehyde + NADH -> isobutanol + NAD  (mitochondrion)
   Genes: ADH4 [A0A1G4MI05_LACFM] or ADH3 [A0A1G4MBD6_LACFM]

26. aldehyde dehydrogenase (phenylacetaldehyde, NAD), EC 1.2.1.3
   H2O + NAD + phenylacetaldehyde -> 2 H+ + NADH + phenylacetic acid  (cytoplasm)
   Genes: ALD3 [YMR169C] or ALD2 [A0A1G4MDK2_LACFM]

27. aldehyde dehydrogenase (tryptophol, NAD), EC 1.1.1.1
   H+ + indol-3-ylacetaldehyde + NADH -> NAD + tryptophol  (mitochondrion)
   Genes: ADH4 [A0A1G4MI05_LACFM] or ADH3 [A0A1G4MBD6_LACFM]

28. Aminobutyraldehyde dehydrogenase, EC 1.2.1.5
   4-aminobutanal + H2O + NAD -> gamma-aminobutyrate + 2 H+ + NADH  (mitochondrion)
   Genes: ALD4 [YOR374W]

29. indole-3-pyruvate decarboxylase, EC 4.1.1.-, 4.1.1.1, 4.1.1.43, 4.1.1.74
   H+ + indole-3-pyruvate -> CO2 + indol-3-ylacetaldehyde  (cytoplasm)
   Genes: PDC6 [YGR087C] or PDC1 [YLR044C] or PDC5 [YLR134W]

30. aldehyde dehydrogenase (tryptophol, NAD) (No1)
   H+ + indol-3-ylacetaldehyde + NADH + 8.0515e-06 prot_A0A1G4M7H2 -> NAD + tryptophol  (cytoplasm)
   Genes: SFA1 [A0A1G4M7H2_LACFM]

31. phosphoenolpyruvate carboxykinase, EC 4.1.1.49
   ATP + oxaloacetate -> ADP + CO2 + phosphoenolpyruvate  (cytoplasm)
   Genes: PCK1 [A0A1G4ME49_LACFM]

32. enolase (reversible), EC 4.2.1.11
   H2O + phosphoenolpyruvate -> 2-phospho-D-glyceric acid  (cytoplasm)
   Genes: ERR2 [A0A1G4MJD1_LACFM] or ENO1 [YGR254W] or ENO2 [YHR174W] or ERR3 [YMR323W] or ERR1 [YOR393W]

33. enolase, EC 4.2.1.11
   2-phospho-D-glyceric acid -> H2O + phosphoenolpyruvate  (cytoplasm)
   Genes: ERR2 [A0A1G4MJD1_LACFM] or ENO1 [YGR254W] or ENO2 [YHR174W] or ERR3 [YMR323W] or ERR1 [YOR393W]

34. pyruvate kinase (No1)
   ADP + H+ + phosphoenolpyruvate + 1.1973e-06 prot_A0A1G4MCB7 -> ATP + pyruvate  (cytoplasm)
   Genes: PYK2 [A0A1G4MCB7_LACFM]

35. pyruvate decarboxylase, EC 4.1.1.-, 4.1.1.1, 4.1.1.43, 4.1.1.74
   H+ + pyruvate -> acetaldehyde + CO2  (cytoplasm)
   Genes: PDC6 [YGR087C] or PDC1 [YLR044C] or PDC5 [YLR134W]

36. acetaldehyde condensation, EC 4.1.1.-, 4.1.1.1, 4.1.1.43, 4.1.1.74
   2 acetaldehyde -> (R)-acetoin  (cytoplasm)
   Genes: PDC6 [YGR087C] or PDC1 [YLR044C] or PDC5 [YLR134W]

37. pyruvate decarboxylase (acetoin-forming), EC 4.1.1.-, 4.1.1.1, 4.1.1.43, 4.1.1.74
   acetaldehyde + H+ + pyruvate -> (R)-acetoin + CO2  (cytoplasm)
   Genes: PDC6 [YGR087C] or PDC1 [YLR044C] or PDC5 [YLR134W]

38. alcohol dehydrogenase, (acetaldehyde to ethanol), EC 1.1.1.1
   acetaldehyde + H+ + NADH -> ethanol + NAD  (cytoplasm)
   Genes: ADH5 [YBR145W] or ADH1 [YOL086C]

39. alcohol dehydrogenase (ethanol to acetaldehyde), EC 1.1.1.1
   ethanol + NAD -> acetaldehyde + H+ + NADH  (cytoplasm)
   Genes: ADH2 [YMR303C]

40. acetaldehyde dehydrogenase, EC 1.2.1.3
   acetaldehyde + H2O + NAD -> acetate + H+ + NADH  (cytoplasm)
   Genes: HFD1 [A0A1G4M9Y4_LACFM] or ALD2 [A0A1G4MDK2_LACFM] or ALD5 [A0A1G4MC91_LACFM] or ALD4 [YOR374W]

41. phosphoglycerate mutase (reversible) (arm)
   2-phospho-D-glyceric acid -> pmet_r_0893_REV  (cytoplasm)
   Genes: YOR283W [A0A1G4MDH0_LACFM] or GPM1 [A0A1G4M6U4_LACFM]

42. phosphoglycerate mutase (reversible) (No1)
   5.2411e-07 prot_A0A1G4MDH0 + pmet_r_0893_REV -> 3-phosphonato-D-glycerate(3-)  (cytoplasm)
   Genes: YOR283W [A0A1G4MDH0_LACFM]

43. phosphoglycerate mutase (arm)
   3-phosphonato-D-glycerate(3-) -> pmet_r_0893  (cytoplasm)
   Genes: YOR283W [A0A1G4MDH0_LACFM] or GPM1 [A0A1G4M6U4_LACFM]

44. phosphoglycerate mutase (No1)
   pmet_r_0893 + 5.2411e-07 prot_A0A1G4MDH0 -> 2-phospho-D-glyceric acid  (cytoplasm)
   Genes: YOR283W [A0A1G4MDH0_LACFM]

45. phosphoglycerate mutase (No2)
   5.2411e-07 prot_A0A1G4M6U4 + pmet_r_0893 -> 2-phospho-D-glyceric acid  (cytoplasm)
   Genes: GPM1 [A0A1G4M6U4_LACFM]

46. phosphoglycerate kinase (reversible) (No1)
   3-phosphonato-D-glycerate(3-) + ATP + 7.8468e-07 prot_A0A1G4MFW4 -> 1,3-bisphospho-D-glycerate + ADP  (cytoplasm)
   Genes: PGK1 [A0A1G4MFW4_LACFM]

47. diphosphoglyceromutase (No1)
   1,3-bisphospho-D-glycerate + 5.2411e-07 prot_A0A1G4M6U4 -> 2,3-bisphospho-D-glyceric acid + H+  (cytoplasm)
   Genes: GPM1 [A0A1G4M6U4_LACFM]

48. diphosphoglyceromutase (reversible) (No1)
   2,3-bisphospho-D-glyceric acid + H+ + 5.2411e-07 prot_A0A1G4M6U4 -> 1,3-bisphospho-D-glycerate  (cytoplasm)
   Genes: GPM1 [A0A1G4M6U4_LACFM]

49. phosphoglycerate kinase (No1)
   1,3-bisphospho-D-glycerate + ADP + 2.8842e-07 prot_A0A1G4MFW4 -> 3-phosphonato-D-glycerate(3-) + ATP  (cytoplasm)
   Genes: PGK1 [A0A1G4MFW4_LACFM]

50. glyceraldehyde-3-phosphate dehydrogenase (reversible) (No1)
   1,3-bisphospho-D-glycerate + H+ + NADH + 3.7742e-06 prot_A0A1G4MA13 -> glyceraldehyde 3-phosphate + NAD + phosphate  (cytoplasm)

51. glyceraldehyde-3-phosphate dehydrogenase (No1)
   glyceraldehyde 3-phosphate + NAD + phosphate + 9.5785e-06 prot_A0A1G4MA13 -> 1,3-bisphospho-D-glycerate + H+ + NADH  (cytoplasm)

52. fructose-bisphosphate aldolase (reversible) (No1)
   dihydroxyacetone phosphate + glyceraldehyde 3-phosphate + 0.13889 prot_A0A1G4MFG0 -> D-fructose 1,6-bisphosphate  (cytoplasm)
   Genes: FBA1 [A0A1G4MFG0_LACFM]

53. fructose-bisphosphatase, EC 3.1.3.11
   D-fructose 1,6-bisphosphate + H2O -> D-fructose 6-phosphate + phosphate  (cytoplasm)
   Genes: FBP1 [A0A1G4MD88_LACFM]

54. phosphofructokinase (No1)
   ATP + D-fructose 6-phosphate + 7.7809e-07 prot_A0A1G4M956 -> ADP + D-fructose 1,6-bisphosphate + H+  (cytoplasm)
   Genes: PFK1 [A0A1G4M956_LACFM]

55. fructose-bisphosphate aldolase (No1)
   D-fructose 1,6-bisphosphate + 6.0386e-06 prot_A0A1G4MFG0 -> dihydroxyacetone phosphate + glyceraldehyde 3-phosphate  (cytoplasm)
   Genes: FBA1 [A0A1G4MFG0_LACFM]

56. triose-phosphate isomerase (No1)
   dihydroxyacetone phosphate + 5.5556e-07 prot_A0A1G4MCS9 -> glyceraldehyde 3-phosphate  (cytoplasm)
   Genes: TPI1 [A0A1G4MCS9_LACFM]

57. triose-phosphate isomerase (reversible) (No1)
   glyceraldehyde 3-phosphate + 1.6633e-08 prot_A0A1G4MCS9 -> dihydroxyacetone phosphate  (cytoplasm)
   Genes: TPI1 [A0A1G4MCS9_LACFM]

58. D-fructose 1-phosphate D-glyceraldehyde-3-phosphate-lyase (reversible) (No1)
   D-glyceraldehyde + dihydroxyacetone phosphate + 0.13889 prot_A0A1G4MFG0 -> D-fructose 1-phosphate  (cytoplasm)
   Genes: FBA1 [A0A1G4MFG0_LACFM]

59. D-fructose 1-phosphate D-glyceraldehyde-3-phosphate-lyase (No1)
   D-fructose 1-phosphate + 4.5687e-05 prot_A0A1G4MFG0 -> D-glyceraldehyde + dihydroxyacetone phosphate  (cytoplasm)
   Genes: FBA1 [A0A1G4MFG0_LACFM]

60. sedoheptulose 1,7-bisphosphate D-glyceraldehyde-3-phosphate-lyase (reversible) (No1)
   D-erythrose 4-phosphate + dihydroxyacetone phosphate + 0.13889 prot_A0A1G4MFG0 -> sedoheptulose 1,7-bisphosphate  (cytoplasm)
   Genes: FBA1 [A0A1G4MFG0_LACFM]

61. sedoheptulose bisphosphatase, EC 3.1.3.37
   sedoheptulose 1,7-bisphosphate -> phosphate + sedoheptulose 7-phosphate  (cytoplasm)
   Genes: SHB17 [A0A1G4MHC8_LACFM]

62. phosphofructokinase (s7p) (No1)
   ATP + sedoheptulose 7-phosphate + 7.7809e-07 prot_A0A1G4M956 -> ADP + H+ + sedoheptulose 1,7-bisphosphate  (cytoplasm)
   Genes: PFK1 [A0A1G4M956_LACFM]

63. sedoheptulose 1,7-bisphosphate D-glyceraldehyde-3-phosphate-lyase (No1)
   sedoheptulose 1,7-bisphosphate + 0.092593 prot_A0A1G4MFG0 -> D-erythrose 4-phosphate + dihydroxyacetone phosphate  (cytoplasm)
   Genes: FBA1 [A0A1G4MFG0_LACFM]

64. glucose-6-phosphate isomerase (reversible) (No1)
   D-fructose 6-phosphate + 4.2735e-07 prot_A0A1G4MIB5 -> D-glucose 6-phosphate  (cytoplasm)
   Genes: PGI1 [A0A1G4MIB5_LACFM]

65. glucose-6-phosphate isomerase (No1)
   D-glucose 6-phosphate + 2.7778e-07 prot_A0A1G4MIB5 -> D-fructose 6-phosphate  (cytoplasm)
   Genes: PGI1 [A0A1G4MIB5_LACFM]

66. phosphoglucomutase (No1)
   D-glucose 6-phosphate + 1.7361 prot_A0A1G4ML24 -> D-glucose 1-phosphate  (cytoplasm)
   Genes: PGM1 [A0A1G4ML24_LACFM]

67. phosphoglucomutase (reversible) (No1)
   D-glucose 1-phosphate + 1.7361 prot_A0A1G4ML24 -> D-glucose 6-phosphate  (cytoplasm)
   Genes: PGM1 [A0A1G4ML24_LACFM]

68. phosphoglycerate mutase (reversible) (No2)
   5.2411e-07 prot_A0A1G4M6U4 + pmet_r_0893_REV -> 3-phosphonato-D-glycerate(3-)  (cytoplasm)
   Genes: GPM1 [A0A1G4M6U4_LACFM]

69. aldehyde dehydrogenase (2-phenylethanol, NAD) (No1)
   H+ + NADH + phenylacetaldehyde + 8.0515e-06 prot_A0A1G4M7H2 -> 2-phenylethanol + NAD  (cytoplasm)
   Genes: SFA1 [A0A1G4M7H2_LACFM]

70. formaldehyde dehydrogenase (No1)
   formaldehyde + glutathione + NAD + 0.0010404 prot_A0A1G4M7H2 -> H+ + NADH + S-formylglutathione  (cytoplasm)
   Genes: SFA1 [A0A1G4M7H2_LACFM]

71. glycine cleavage system (No1)
   L-glycine [mitochondrion] + NAD [mitochondrion] + THF [mitochondrion] + 3.0899e-07 prot_A0A1G4M885 [cytoplasm] + 3.0899e-07 prot_A0A1G4M992 [cytoplasm] + 3.0899e-07 prot_A0A1G4MCK6 [cytoplasm] + 3.0899e-07 prot_A0A1G4MCM7 [cytoplasm] -> 5,10-methylenetetrahydrofolate [mitochondrion] + ammonium [mitochondrion] + CO2 [mitochondrion] + NADH [mitochondrion]
   Genes: GCV3 [A0A1G4MCK6_LACFM] and GCV1 [A0A1G4MCM7_LACFM] and LPD1 [A0A1G4M885_LACFM] and GCV2 [A0A1G4M992_LACFM]

72. hexokinase (D-fructose:ATP) (arm)
   ATP + D-fructose -> pmet_r_0533  (cytoplasm)
   Genes: YLR446W [A0A1G4M6F6_LACFM] or HXK1 [YFR053C] or HXK2 [A0A1G4MGK5_LACFM]

73. hexokinase (D-fructose:ATP) (No1)
   pmet_r_0533 + 4.9781e-06 prot_A0A1G4M6F6 -> ADP + D-fructose 6-phosphate + H+  (cytoplasm)
   Genes: YLR446W [A0A1G4M6F6_LACFM]

74. hexokinase (D-fructose:ATP) (No2)
   pmet_r_0533 + 4.9781e-06 prot_A0A1G4MGK5 -> ADP + D-fructose 6-phosphate + H+  (cytoplasm)
   Genes: HXK2 [A0A1G4MGK5_LACFM]

75. hexokinase (D-glucose:ATP) (arm)
   ATP + D-glucose -> pmet_r_0534  (cytoplasm)
   Genes: YLR446W [A0A1G4M6F6_LACFM] or GLK1 [YCL040W] or HXK1 [YFR053C] or HXK2 [A0A1G4MGK5_LACFM]

76. hexokinase (D-glucose:ATP) (No1)
   4.9781e-06 prot_A0A1G4M6F6 + pmet_r_0534 -> ADP + D-glucose 6-phosphate + H+  (cytoplasm)
   Genes: YLR446W [A0A1G4M6F6_LACFM]

77. hexokinase (D-glucose:ATP) (No2)
   4.9781e-06 prot_A0A1G4MGK5 + pmet_r_0534 -> ADP + D-glucose 6-phosphate + H+  (cytoplasm)

78. hexokinase (D-mannose:ATP) (arm)
   ATP + D-mannose -> pmet_r_0535  (cytoplasm)
   Genes: YLR446W [A0A1G4M6F6_LACFM] or HXK1 [YFR053C] or HXK2 [A0A1G4MGK5_LACFM]

79. hexokinase (D-mannose:ATP) (No1)
   4.9781e-06 prot_A0A1G4M6F6 + pmet_r_0535 -> ADP + D-mannose 6-phosphate + H+  (cytoplasm)
   Genes: YLR446W [A0A1G4M6F6_LACFM]

80. hexokinase (D-mannose:ATP) (No2)
   4.9781e-06 prot_A0A1G4MGK5 + pmet_r_0535 -> ADP + D-mannose 6-phosphate + H+  (cytoplasm)
   Genes: HXK2 [A0A1G4MGK5_LACFM]

81. pyruvate dehydrogenase (No1)
   CoA [mitochondrion] + NAD [mitochondrion] + pyruvate [mitochondrion] + 3.9739e-06 prot_A0A1G4M885 [cytoplasm] + 3.9739e-06 prot_A0A1G4M705 [cytoplasm] + 3.9739e-06 prot_A0A1G4M9M1 [cytoplasm] + 3.9739e-06 prot_A0A1G4ME52 [cytoplasm] + 3.9739e-06 prot_A0A1G4MKI1 [cytoplasm] -> acetyl-CoA [mitochondrion] + CO2 [mitochondrion] + NADH [mitochondrion]
   Genes: PDB1 [A0A1G4M9M1_LACFM] and PDA1 [A0A1G4MKI1_LACFM] and LPD1 [A0A1G4M885_LACFM] and PDX1 [A0A1G4M705_LACFM] and LAT1 [A0A1G4ME52_LACFM]

82. tetrahydrofolate aminomethyltransferase (No1)
   5,10-methenyl-THF [mitochondrion] + H2O [mitochondrion] + 3.0899e-07 prot_A0A1G4M885 [cytoplasm] + 3.0899e-07 prot_A0A1G4M992 [cytoplasm] + 3.0899e-07 prot_A0A1G4MCK6 [cytoplasm] + 3.0899e-07 prot_A0A1G4MCM7 [cytoplasm] -> 5-formyltetrahydrofolic acid [mitochondrion] + H+ [mitochondrion]
   Genes: GCV3 [A0A1G4MCK6_LACFM] and GCV1 [A0A1G4MCM7_LACFM] and LPD1 [A0A1G4M885_LACFM] and GCV2 [A0A1G4M992_LACFM]

83. UDPglucose 4-epimerase, EC 5.1.3.2, 5.1.3.3
   UDP-D-glucose -> UDP-D-galactose  (cytoplasm)
   Genes: GAL10 [A0A1G4ML49_LACFM]

84. UDPglucose 4-epimerase (reversible), EC 5.1.3.2, 5.1.3.3
   UDP-D-galactose -> UDP-D-glucose  (cytoplasm)
   Genes: GAL10 [A0A1G4ML49_LACFM]

85. glycine-cleavage complex (lipoamide) (No1)
   H+ [mitochondrion] + L-glycine [mitochondrion] + lipoamide [mitochondrion] + 4.2801e-07 prot_A0A1G4M885 [cytoplasm] + 4.2801e-07 prot_A0A1G4M992 [cytoplasm] + 4.2801e-07 prot_A0A1G4MCK6 [cytoplasm] + 4.2801e-07 prot_A0A1G4MCM7 [cytoplasm] -> CO2 [mitochondrion] + S(8)-aminomethyldihydrolipoamide [mitochondrion]
   Genes: GCV3 [A0A1G4MCK6_LACFM] and GCV1 [A0A1G4MCM7_LACFM] and LPD1 [A0A1G4M885_LACFM] and GCV2 [A0A1G4M992_LACFM]

86. glycine-cleavage system (lipoamide) (No1)
   S(8)-aminomethyldihydrolipoamide [mitochondrion] + THF [mitochondrion] + 3.0899e-07 prot_A0A1G4M885 [cytoplasm] + 3.0899e-07 prot_A0A1G4M992 [cytoplasm] + 3.0899e-07 prot_A0A1G4MCK6 [cytoplasm] + 3.0899e-07 prot_A0A1G4MCM7 [cytoplasm] -> 5,10-methylenetetrahydrofolate [mitochondrion] + ammonium [mitochondrion] + dihydrolipoamide [mitochondrion]
   Genes: GCV3 [A0A1G4MCK6_LACFM] and GCV1 [A0A1G4MCM7_LACFM] and LPD1 [A0A1G4M885_LACFM] and GCV2 [A0A1G4M992_LACFM]

87. glycine-cleavage complex (lipoamide) (arm)
   dihydrolipoamide + NAD -> pmet_r_0505  (mitochondrion)
   Genes: (GCV3 [A0A1G4MCK6_LACFM] and GCV1 [A0A1G4MCM7_LACFM] and LPD1 [A0A1G4M885_LACFM] and GCV2 [A0A1G4M992_LACFM]) or (KGD2 [A0A1G4MJZ1_LACFM] and LPD1 [A0A1G4M885_LACFM] and KGD1 [A0A1G4ME35_LACFM])

88. glycine-cleavage complex (lipoamide) (No1)
   3.0899e-07 prot_A0A1G4M885 [cytoplasm] + 3.0899e-07 prot_A0A1G4M992 [cytoplasm] + 3.0899e-07 prot_A0A1G4MCK6 [cytoplasm] + 3.0899e-07 prot_A0A1G4MCM7 [cytoplasm] + pmet_r_0505 [mitochondrion] -> H+ [mitochondrion] + lipoamide [mitochondrion] + NADH [mitochondrion]
   Genes: GCV3 [A0A1G4MCK6_LACFM] and GCV1 [A0A1G4MCM7_LACFM] and LPD1 [A0A1G4M885_LACFM] and GCV2 [A0A1G4M992_LACFM]

89. oxoglutarate dehydrogenase (lipoamide) (No1)
   2-oxoglutarate [mitochondrion] + H+ [mitochondrion] + lipoamide [mitochondrion] + 4.2801e-07 prot_A0A1G4M885 [cytoplasm] + 4.2801e-07 prot_A0A1G4ME35 [cytoplasm] + 4.2801e-07 prot_A0A1G4MJZ1 [cytoplasm] -> CO2 [mitochondrion] + S(8)-succinyldihydrolipoamide [mitochondrion]
   Genes: KGD2 [A0A1G4MJZ1_LACFM] and LPD1 [A0A1G4M885_LACFM] and KGD1 [A0A1G4ME35_LACFM]

90. oxoglutarate dehydrogenase (dihydrolipoamide S-succinyltransferase) (No1)
   CoA [mitochondrion] + S(8)-succinyldihydrolipoamide [mitochondrion] + 3.0899e-07 prot_A0A1G4M885 [cytoplasm] + 3.0899e-07 prot_A0A1G4ME35 [cytoplasm] + 3.0899e-07 prot_A0A1G4MJZ1 [cytoplasm] -> dihydrolipoamide [mitochondrion] + succinyl-CoA [mitochondrion]
   Genes: KGD2 [A0A1G4MJZ1_LACFM] and LPD1 [A0A1G4M885_LACFM] and KGD1 [A0A1G4ME35_LACFM]

91. glycine-cleavage complex (lipoamide) (No2)
   3.0899e-07 prot_A0A1G4M885 [cytoplasm] + pmet_r_0505 [mitochondrion] + 3.0899e-07 prot_A0A1G4ME35 [cytoplasm] + 3.0899e-07 prot_A0A1G4MJZ1 [cytoplasm] -> H+ [mitochondrion] + lipoamide [mitochondrion] + NADH [mitochondrion]
   Genes: KGD2 [A0A1G4MJZ1_LACFM] and LPD1 [A0A1G4M885_LACFM] and KGD1 [A0A1G4ME35_LACFM]

92. glycine-cleavage complex (lipoylprotein) (No1)
   H+ [mitochondrion] + L-glycine [mitochondrion] + lipoylprotein [mitochondrion] + 3.0899e-07 prot_A0A1G4M885 [cytoplasm] + 3.0899e-07 prot_A0A1G4M992 [cytoplasm] + 3.0899e-07 prot_A0A1G4MCK6 [cytoplasm] + 3.0899e-07 prot_A0A1G4MCM7 [cytoplasm] -> CO2 [mitochondrion] + S(8)-aminomethyldihydrolipoylprotein [mitochondrion]
   Genes: GCV3 [A0A1G4MCK6_LACFM] and GCV1 [A0A1G4MCM7_LACFM] and LPD1 [A0A1G4M885_LACFM] and GCV2 [A0A1G4M992_LACFM]

93. glycine-cleavage complex (lipoylprotein) (No1)
   S(8)-aminomethyldihydrolipoylprotein [mitochondrion] + THF [mitochondrion] + 3.0899e-07 prot_A0A1G4M885 [cytoplasm] + 3.0899e-07 prot_A0A1G4M992 [cytoplasm] + 3.0899e-07 prot_A0A1G4MCK6 [cytoplasm] + 3.0899e-07 prot_A0A1G4MCM7 [cytoplasm] -> 5,10-methylenetetrahydrofolate [mitochondrion] + ammonium [mitochondrion] + dihydrolipoylprotein [mitochondrion]
   Genes: GCV3 [A0A1G4MCK6_LACFM] and GCV1 [A0A1G4MCM7_LACFM] and LPD1 [A0A1G4M885_LACFM] and GCV2 [A0A1G4M992_LACFM]

94. glycine-cleavage complex (lipoylprotein) (No1)
   dihydrolipoylprotein [mitochondrion] + NAD [mitochondrion] + 3.0899e-07 prot_A0A1G4M885 [cytoplasm] + 3.0899e-07 prot_A0A1G4M992 [cytoplasm] + 3.0899e-07 prot_A0A1G4MCK6 [cytoplasm] + 3.0899e-07 prot_A0A1G4MCM7 [cytoplasm] -> H+ [mitochondrion] + lipoylprotein [mitochondrion] + NADH [mitochondrion]
   Genes: GCV3 [A0A1G4MCK6_LACFM] and GCV1 [A0A1G4MCM7_LACFM] and LPD1 [A0A1G4M885_LACFM] and GCV2 [A0A1G4M992_LACFM]

95. phosphopentomutase (arm)
   alpha-D-ribose 1-phosphate(2-) -> pmet_r_0907  (cytoplasm)
   Genes: PGM1 [A0A1G4ML24_LACFM] or PGM2 [YMR105C] or PRM15 [A0A1G4MHQ5_LACFM]

96. phosphopentomutase (No1)
   1.7361 prot_A0A1G4ML24 + pmet_r_0907 -> ribose-5-phosphate  (cytoplasm)
   Genes: PGM1 [A0A1G4ML24_LACFM]

97. phosphopentomutase (reversible) (arm)
   ribose-5-phosphate -> pmet_r_0907_REV  (cytoplasm)
   Genes: PGM1 [A0A1G4ML24_LACFM] or PGM2 [YMR105C] or PRM15 [A0A1G4MHQ5_LACFM]

98. phosphopentomutase (reversible) (No1)
   1.7361 prot_A0A1G4ML24 + pmet_r_0907_REV -> alpha-D-ribose 1-phosphate(2-)  (cytoplasm)
   Genes: PGM1 [A0A1G4ML24_LACFM]

99. phosphopentomutase (reversible) (No2)
   1.7361 prot_A0A1G4MHQ5 + pmet_r_0907_REV -> alpha-D-ribose 1-phosphate(2-)  (cytoplasm)
   Genes: PRM15 [A0A1G4MHQ5_LACFM]

100. phosphopentomutase (No2)
   pmet_r_0907 + 1.7361 prot_A0A1G4MHQ5 -> ribose-5-phosphate  (cytoplasm)
   Genes: PRM15 [A0A1G4MHQ5_LACFM]

Genes: PDC6, PDC1, PDC5, THI3, ACS2, ADH2, ADH4, ADH3, ADH7, YPR1, ADH6, HFD1, ALD3, ALD2, ALD6, ALD4, ALD5, ERR2, ENO1, ENO2, ERR3, ERR1, FBP1, PCK1, GAL10, ADH5, ADH1, SHB17, ACS1, SFA1, FBA1, GPM1, PGI1, GCV3, GCV1, LPD1, GCV2, KGD2, KGD1, YLR446W, HXK1, HXK2, GLK1, PFK1, PGM1, PGK1, YOR283W, PGM2, PRM15, PDB1, PDA1, PDX1, LAT1, PYK2, TPI1

Subsystem: Glycolysis